Succinyl-CoA degradation in Fonsecaea multimorphosa CBS 102226

Class: Ketone metabolism. Proteins placed by automatic annotation (unreviewed entries).

Sub-pathway: acetoacetyl-CoA from succinyl-CoA
Step 1 of 1: 3-oxoacid CoA-transferase (EC 2.8.3.5). Genes: Z520_02199 (A0A0D2HJJ3), Z520_11302 (A0A0D2JRF6), Z520_03711 (A0A0D2KCY3), Z520_01581 (A0A0D2L215)
  a 3-oxo acid + succinyl-CoA = a 3-oxoacyl-CoA + succinate [RHEA:24564]
